DNA replication - Halorubrum salinarum
KEGG pathway hsai03030
Organism: Halorubrum salinarum (Prokaryotes > Archaea > Methanobacteriota > Halorubrum)
The steps and any description are KEGG's general ones. This genome's genes are matched to them by orthology.
Class: Genetic Information Processing > Replication and repair

[Genes]
- HPS36_08870: DNA primase [K02316; EC 2.7.7.101]
- HPS36_05040: ribonuclease HI family protein [K03469; EC 3.1.26.4]
- HPS36_12620: ribonuclease HI family protein [K03469; EC 3.1.26.4]
- HPS36_09955: ribonuclease HII [K03470; EC 3.1.26.4]
- ligA (HPS36_07740): NAD-dependent DNA ligase LigA [K01972; EC 6.5.1.2]
- HPS36_05770: DNA polymerase elongation subunit [K02319; EC 2.7.7.7]
- HPS36_11365: type B DNA-directed DNA polymerase [K02319; EC 2.7.7.7]
- HPS36_15365: type B DNA-directed DNA polymerase [K02319; EC 2.7.7.7]
- HPS36_16795: type B DNA-directed DNA polymerase [K02319; EC 2.7.7.7]
- HPS36_06770: DNA-directed DNA polymerase II small subunit [K02323; EC 2.7.7.7]
- polC (HPS36_05990): DNA polymerase II large subunit [K02322; EC 2.7.7.7]
- HPS36_07640: XRE family transcriptional regulator [K10726; EC 5.6.2.3]
- priS (HPS36_08820): DNA primase small subunit PriS [K02683; EC 2.7.7.102]
- HPS36_07810: DNA primase [K18882]
- HPS36_06230: single-stranded DNA binding protein [K07466]
- HPS36_04060: hypothetical protein [K04802]
- HPS36_07090: DNA polymerase sliding clamp [K04802]
- HPS36_04515: replication factor C small subunit [K04801]
- HPS36_07795: AAA family ATPase [K04801]
- HPS36_11380: replication factor C large subunit [K04800]
- HPS36_10145: AAA family ATPase [K10742; EC 5.6.2.3, 3.1.-.-]
- HPS36_11080: flap endonuclease-1 [K04799; EC 3.1.-.-]
